Complex: Predicted complex PCDHA11-PCDHA9-PCDHB14-PCDHGA10 and others
Organism: Homo sapiens
Complex Portal accession: CPX-12134

Components:
PCDHGA12 (Protocadherin gamma-A12, UniProt O60330)
PCDHGB4 (Protocadherin gamma-B4, UniProt Q9UN71)
PCDHB14 (Protocadherin beta-14, UniProt Q9Y5E9)
PCDHGB7 (Protocadherin gamma-B7, UniProt Q9Y5F8)
PCDHGB6 (Protocadherin gamma-B6, UniProt Q9Y5F9)
PCDHGB5 (Protocadherin gamma-B5, UniProt Q9Y5G0)
PCDHGB3 (Protocadherin gamma-B3, UniProt Q9Y5G1)
PCDHGB2 (Protocadherin gamma-B2, UniProt Q9Y5G2)
PCDHGA10 (Protocadherin gamma-A10, UniProt Q9Y5H3)
PCDHA9 (Protocadherin alpha-9, UniProt Q9Y5H5)
PCDHA11 (Protocadherin alpha-11, UniProt Q9Y5I1)

hu.MAP: huMAP3_09591.1
Evidence: machine learning method evidence used in automatic assertion (ECO:0008004)